Biosynthesis of various antibiotics - Tessaracoccus aquimaris
KEGG pathway tes00998
Organism: Tessaracoccus aquimaris (Prokaryotes > Bacteria > Actinomycetota > Tessaracoccus)
Genes are placed on KEGG's reference pathway by orthology. The organism may not use every step.
Class: Metabolism > Biosynthesis of other secondary metabolites

[Reactions]
* Anthraniloyl-CoA => 2-Methylquinolin-4-ol. Anthraniloyl-CoA + 2 Malonyl-CoA <=> 2-Methylquinolin-4-ol + 3 CO2 + 3 CoA (R12049, EC 2.3.1.-). Catalysed by acyl carrier protein: BW730_04740.
* Phosphoenolpyruvate <=> 3-Phosphonopyruvate (R00661, EC 5.4.2.9). Catalysed by phosphoenolpyruvate phosphomutase / 2-hydroxyethylphosphonate cytidylyltransferase: BW730_00185.
* 3-Phosphonopyruvate => Phosphonoacetaldehyde. 3-Phosphonopyruvate <=> Phosphonoacetaldehyde + CO2 (R04053, EC 4.1.1.82). Catalysed by phosphonopyruvate decarboxylase: BW730_00190.
* 2-Hydroxyethylphosphonate => Cytidine 5'-{[hydroxy(2-hydroxyethyl)phosphonoyl]phosphate}. 2-Hydroxyethylphosphonate + CTP <=> Cytidine 5'-{[hydroxy(2-hydroxyethyl)phosphonoyl]phosphate} + Diphosphate (R12498, EC 2.7.7.104). Catalysed by phosphoenolpyruvate phosphomutase / 2-hydroxyethylphosphonate cytidylyltransferase: BW730_00185.
